Organism: Oryza sativa Kitaake
Source: MapMan bin assignment (PLAZA 5.0)

Genes assigned to this bin (1):
- OsKitaake05g269800

MapMan bin: External stimuli response > light > red/far red light > substrate adaptor module of CUL4-DDB1 ubiquitin ligase complex > regulator component SPA
Identifier: 26.1.1.3.2
Parent bin: External stimuli response > light > red/far red light > substrate adaptor module of CUL4-DDB1 ubiquitin ligase complex
